# Riboflavin metabolism - Sphingobium cloacae
KEGG pathway sclo00740
Organism: Sphingobium cloacae (Prokaryotes > Bacteria > Alphaproteobacteria > Sphingobium)
Genes are placed on KEGG's reference pathway by orthology. The organism may not use every step.
Class: Metabolism > Metabolism of cofactors and vitamins

Riboflavin biosynthesis, plants and bacteria, GTP => riboflavin/FMN/FAD (module M00125, partly present):
Step 1: GTP => 2,5-Diamino-6-(5-phospho-D-ribosylamino)pyrimidin-4(3H)-one. GTP + 4 H2O <=> Formate + 2,5-Diamino-6-(5-phospho-D-ribosylamino)pyrimidin-4(3H)-one + 2 Orthophosphate (R00425, EC 3.5.4.25). Catalysed by GTP cyclohydrolase II: SCLO_1022200; 3,4-dihydroxy 2-butanone 4-phosphate synthase / GTP cyclohydrolase II: SCLO_1021290.
Step 2: 2,5-Diamino-6-(5-phospho-D-ribosylamino)pyrimidin-4(3H)-one => 5-Amino-6-(5'-phosphoribosylamino)uracil. 2,5-Diamino-6-(5-phospho-D-ribosylamino)pyrimidin-4(3H)-one + H2O <=> 5-Amino-6-(5'-phosphoribosylamino)uracil + Ammonia (R03459, EC 3.5.4.26). Catalysed by diaminohydroxyphosphoribosylaminopyrimidine deaminase / 5-amino-6-(5-phosphoribosylamino)uracil reductase: SCLO_1020890.
Step 3: 5-Amino-6-(5'-phosphoribosylamino)uracil => 5-Amino-6-(5'-phospho-D-ribitylamino)uracil. 5-Amino-6-(5'-phospho-D-ribitylamino)uracil + NADP+ <=> 5-Amino-6-(5'-phosphoribosylamino)uracil + NADPH + H+ (R03458, EC 1.1.1.193). Catalysed by diaminohydroxyphosphoribosylaminopyrimidine deaminase / 5-amino-6-(5-phosphoribosylamino)uracil reductase: SCLO_1020890.
Step 4: 5-Amino-6-(5'-phospho-D-ribitylamino)uracil => 5-Amino-6-(1-D-ribitylamino)uracil. Reaction R07280. No gene is listed for this step.
Step 5: New starting compound: D-Ribulose 5-phosphate => L-3,4-Dihydroxybutan-2-one 4-phosphate. D-Ribulose 5-phosphate <=> L-3,4-Dihydroxybutan-2-one 4-phosphate + Formate (R07281, EC 4.1.99.12). Catalysed by 3,4-dihydroxy 2-butanone 4-phosphate synthase / GTP cyclohydrolase II: SCLO_1021290.
Step 6: 5-Amino-6-(1-D-ribitylamino)uracil + L-3,4-Dihydroxybutan-2-one 4-phosphate => 6,7-Dimethyl-8-(D-ribityl)lumazine. 5-Amino-6-(1-D-ribitylamino)uracil + L-3,4-Dihydroxybutan-2-one 4-phosphate <=> 6,7-Dimethyl-8-(D-ribityl)lumazine + 2 H2O + Orthophosphate (R04457, EC 2.5.1.78). Catalysed by 6,7-dimethyl-8-ribityllumazine synthase: SCLO_1021280.
Step 7: 6,7-Dimethyl-8-(D-ribityl)lumazine => Riboflavin. 2 6,7-Dimethyl-8-(D-ribityl)lumazine <=> Riboflavin + 5-Amino-6-(1-D-ribitylamino)uracil (R00066, EC 2.5.1.9). Catalysed by riboflavin synthase: SCLO_1021300.
Step 8: Riboflavin => FMN. ATP + Riboflavin <=> ADP + FMN (R00549, EC 2.7.1.26). Catalysed by riboflavin kinase / FMN adenylyltransferase: SCLO_1008640.
Step 9: FMN => FAD. ATP + FMN <=> Diphosphate + FAD (R00161, EC 2.7.7.2). Catalysed by riboflavin kinase / FMN adenylyltransferase: SCLO_1008640.

Further reactions:
  Dimethylallyl phosphate + Reduced FMN => Prenylated FMNH2. Dimethylallyl phosphate + Reduced FMN <=> Prenylated FMNH2 + Orthophosphate (R11225, EC 2.5.1.129). Catalysed by flavin prenyltransferase: SCLO_1031400.
  Dimethylallyl diphosphate => Dimethylallyl phosphate. Dimethylallyl diphosphate + H2O <=> Dimethylallyl phosphate + Orthophosphate (R12896, EC 3.6.1.-). Catalysed by ADP-ribose diphosphatase: SCLO_1028480.

Compounds on the reference map, across all species:
FAD; GTP; FMN; D-Ribulose 5-phosphate; Dimethylallyl diphosphate; Riboflavin; Ribitol; Reduced riboflavin; 5-Amino-6-(5'-phosphoribosylamino)uracil; 2,5-Diamino-6-(5-phospho-D-ribosylamino)pyrimidin-4(3H)-one; FADH2; Prenol; Lumichrome; Reduced FMN; Dimethylbenzimidazole; 6,7-Dimethyl-8-(D-ribityl)lumazine; 5-Amino-6-(5'-phospho-D-ribitylamino)uracil; 5-Amino-6-(1-D-ribitylamino)uracil; 7-Hydroxy-6-methyl-8-ribityllumazine; L-3,4-Dihydroxybutan-2-one 4-phosphate; 2-Amino-5-formylamino-6-(5-phospho-D-ribosylamino)pyrimidin-4(3H)-one; 2,5-Diamino-6-(5-phospho-D-ribitylamino)pyrimidin-4(3H)-one; Dimethylallyl phosphate; Prenylated FMNH2

Related pathways:
  Pentose phosphate pathway; Pentose and glucuronate interconversions; Purine metabolism; Porphyrin metabolism; Terpenoid backbone biosynthesis
